Protein biosynthesis > organelle machinery > mitochondrial ribosome > large ribosomal subunit proteome > component mtRPL30
Phyllostachys edulis, MapMan bin assignment (PLAZA 5.0)

Identifier: 17.7.1.1.27
Parent bin: Protein biosynthesis > organelle machinery > mitochondrial ribosome > large ribosomal subunit proteome

Genes assigned to this bin (2):
- PH02Gene19106
- PH02Gene41735
